Glutathione metabolism - Pantoea rwandensis
KEGG pathway kln00480
Organism: Pantoea rwandensis (Prokaryotes > Bacteria > Enterobacteria > Pantoea)
Projected from a reference pathway through KEGG orthologs, so not all of it need apply to this organism.
Class: Metabolism > Metabolism of other amino acids

Reactions:
- 5-Oxoproline => L-Glutamate. ATP + 5-Oxoproline + 2 H2O <=> ADP + Orthophosphate + L-Glutamate (R00251, EC 3.5.2.9). Catalysed by 5-oxoprolinase (ATP-hydrolysing) subunit A: LH22_00200, LH22_16655; 5-oxoprolinase (ATP-hydrolysing) subunit B: LH22_16665; 5-oxoprolinase (ATP-hydrolysing) subunit C: LH22_00195.
- Glutathione => Cys-Gly + L-Glutamate. Glutathione + H2O <=> Cys-Gly + L-Glutamate (R00494, EC 3.4.19.13). Catalysed by gamma-glutamyltranspeptidase / glutathione hydrolase: ggt (LH22_00830), LH22_01840.
- Glutathione + L-Amino acid => (5-L-Glutamyl)-L-amino acid + Cys-Gly. Glutathione + L-Amino acid <=> Cys-Gly + (5-L-Glutamyl)-L-amino acid (R01262, EC 2.3.2.2). Catalysed by gamma-glutamyltranspeptidase / glutathione hydrolase: ggt, LH22_01840.
- R-S-Glutathione => R-S-Cysteinylglycine + L-Glutamate. R-S-Glutathione + H2O <=> R-S-Cysteinylglycine + L-Glutamate (R03916, EC 2.3.2.2). Catalysed by gamma-glutamyltranspeptidase / glutathione hydrolase: ggt, LH22_01840.
- Glutathione <=> Cys-Gly + 5-Oxoproline (R11861, EC 4.3.2.7). Catalysed by glutathione-specific gamma-glutamylcyclotransferase: LH22_11010.

Modules complete in this genome:
- Glutathione biosynthesis, glutamate => glutathione (M00118)
